D-ribose degradation in Phytophthora ramorum

Class: Carbohydrate metabolism. Proteins placed by automatic annotation (unreviewed entries).

Sub-pathway: D-ribose 5-phosphate from beta-D-ribopyranose
Step 2 of 2: ribokinase (EC 2.7.1.15). Genes: Phyra82337 (H3GXK1)
  D-ribose + ATP = D-ribose 5-phosphate + ADP + H(+) [RHEA:13697]
